Pathway: Lysine degradation - Nocardioidaceae bacterium TYQ2
KEGG pathway nbt00310
Organism: Nocardioidaceae bacterium TYQ2 (Prokaryotes > Bacteria > Actinomycetota > unclassified Nocardioidaceae)
Projected from a reference pathway through KEGG orthologs, so not all of it need apply to this organism.
Class: Metabolism > Amino acid metabolism

## Reactions
  5-Oxopentanoate <=> Glutarate. 5-Oxopentanoate + NAD+ + H2O <=> Glutarate + NADH + H+ (R02401, EC 1.2.1.20). Catalysed by succinate-semialdehyde dehydrogenase / glutarate-semialdehyde dehydrogenase: KLP28_03300, KLP28_04825, KLP28_08730.
  Glutaryl-CoA => Crotonoyl-CoA. Glutaryl-CoA + Electron-transferring flavoprotein <=> Crotonoyl-CoA + Reduced electron-transferring flavoprotein + CO2 (R02488, EC 1.3.8.6). Catalysed by glutaryl-CoA dehydrogenase: KLP28_05705, KLP28_10005.
  Crotonoyl-CoA => (S)-3-Hydroxybutanoyl-CoA. (S)-3-Hydroxybutanoyl-CoA <=> Crotonoyl-CoA + H2O (R03026, EC 4.2.1.17). Catalysed by 3-hydroxyacyl-CoA dehydrogenase / enoyl-CoA hydratase / 3-hydroxybutyryl-CoA epimerase: KLP28_06190.
  (S)-3-Hydroxybutanoyl-CoA <=> Acetoacetyl-CoA. (S)-3-Hydroxybutanoyl-CoA + NAD+ <=> Acetoacetyl-CoA + NADH + H+ (R01975, EC 1.1.1.35). Catalysed by 3-hydroxyacyl-CoA dehydrogenase / enoyl-CoA hydratase / 3-hydroxybutyryl-CoA epimerase: KLP28_06190.
  Acetoacetyl-CoA => Acetyl-CoA. 2 Acetyl-CoA <=> CoA + Acetoacetyl-CoA (R00238, EC 2.3.1.9). Catalysed by acetyl-CoA C-acetyltransferase: KLP28_03980, KLP28_06195, KLP28_13340, KLP28_14840, KLP28_15290.
  L-Lysine <=> D-Lysine (R00460, EC 5.1.1.10). Catalysed by amino-acid racemase: KLP28_03810.
  L-2-Aminoadipate 6-semialdehyde <=> L-2-Aminoadipate (R13037). Catalysed by L-aminoadipate-semialdehyde dehydrogenase: KLP28_02020, KLP28_02030.
  Enzyme N6-(dihydrolipoyl)lysine => Enzyme N6-(lipoyl)lysine. Enzyme N6-(dihydrolipoyl)lysine + NAD+ <=> Enzyme N6-(lipoyl)lysine + NADH + H+ (R07618, EC 1.8.1.4). Catalysed by dihydrolipoyl dehydrogenase: lpdA (KLP28_02710).
